A KEGG organism pathway
Organism: Thermanaerosceptrum fracticalcis (Prokaryotes > Bacteria > Clostridia > Thermanaerosceptrum)
Genes are placed on KEGG's reference pathway by orthology. The organism may not use every step.

[Reaction sequence 1]
1. Phosphoenolpyruvate + D-Erythrose 4-phosphate => 2-Dehydro-3-deoxy-D-arabino-heptonate 7-phosphate. Phosphoenolpyruvate + D-Erythrose 4-phosphate + H2O <=> 2-Dehydro-3-deoxy-D-arabino-heptonate 7-phosphate + Orthophosphate (R01826, EC 2.5.1.54). Catalysed by 3-deoxy-7-phosphoheptulonate synthase: aroF (BR63_04230), aroF (BR63_08160), aroF (BR63_16040), aroF (BR63_18500).
2. 2-Dehydro-3-deoxy-D-arabino-heptonate 7-phosphate => 3-Dehydroquinate. 2-Dehydro-3-deoxy-D-arabino-heptonate 7-phosphate <=> 3-Dehydroquinate + Orthophosphate (R03083, EC 4.2.3.4). Catalysed by 3-dehydroquinate synthase: BR63_16065.
3. 3-Dehydroquinate <=> 3-Dehydroshikimate. 3-Dehydroquinate <=> 3-Dehydroshikimate + H2O (R03084, EC 4.2.1.10). Catalysed by 3-dehydroquinate dehydratase II: aroQ (BR63_03830).
4. 3-Dehydroshikimate <=> Shikimate. Shikimate + NADP+ <=> 3-Dehydroshikimate + NADPH + H+ (R02413, EC 1.1.1.25). Catalysed by shikimate dehydrogenase: aroE (BR63_16055).
5. Shikimate => Shikimate 3-phosphate. ATP + Shikimate <=> ADP + Shikimate 3-phosphate (R02412, EC 2.7.1.71). Catalysed by shikimate kinase: BR63_03745, BR63_08195.
6. Shikimate 3-phosphate <=> 5-O-(1-Carboxyvinyl)-3-phosphoshikimate. Phosphoenolpyruvate + Shikimate 3-phosphate <=> Orthophosphate + 5-O-(1-Carboxyvinyl)-3-phosphoshikimate (R03460, EC 2.5.1.19). Catalysed by 3-phosphoshikimate 1-carboxyvinyltransferase: aroA (BR63_16050).
7. 5-O-(1-Carboxyvinyl)-3-phosphoshikimate => Chorismate. 5-O-(1-Carboxyvinyl)-3-phosphoshikimate <=> Chorismate + Orthophosphate (R01714, EC 4.2.3.5). Catalysed by chorismate synthase: aroC (BR63_16060).

[Reaction sequence 2]
1. Chorismate => Anthranilate. Chorismate + Ammonia <=> Anthranilate + Pyruvate + H2O (R00985, EC 4.1.3.27). Catalysed by anthranilate synthase component I: trpE (BR63_08170); anthranilate synthase component II: BR63_08165. Alternatively: Chorismate + L-Glutamine <=> Anthranilate + Pyruvate + L-Glutamate (R00986, EC 4.1.3.27). Catalysed by anthranilate synthase component I: trpE; anthranilate synthase component II: BR63_08165.
2. Anthranilate <=> N-(5-Phospho-D-ribosyl)anthranilate. N-(5-Phospho-D-ribosyl)anthranilate + Diphosphate <=> Anthranilate + 5-Phospho-alpha-D-ribose 1-diphosphate (R01073, EC 2.4.2.18). Catalysed by anthranilate phosphoribosyltransferase: trpD (BR63_08155).
3. N-(5-Phospho-D-ribosyl)anthranilate <=> 1-(2-Carboxyphenylamino)-1-deoxy-D-ribulose 5-phosphate (R03509, EC 5.3.1.24). Catalysed by phosphoribosylanthranilate isomerase: BR63_04225, BR63_08145.
4. 1-(2-Carboxyphenylamino)-1-deoxy-D-ribulose 5-phosphate <=> Indoleglycerol phosphate. 1-(2-Carboxyphenylamino)-1-deoxy-D-ribulose 5-phosphate <=> Indoleglycerol phosphate + CO2 + H2O (R03508, EC 4.1.1.48). Catalysed by indole-3-glycerol phosphate synthase: trpC (BR63_08150).
5. Indoleglycerol phosphate <=> L-Tryptophan. L-Serine + Indoleglycerol phosphate <=> L-Tryptophan + D-Glyceraldehyde 3-phosphate + H2O (R02722, EC 4.2.1.20). Catalysed by tryptophan synthase alpha chain: trpA (BR63_08075), BR63_08135; tryptophan synthase beta chain: trpB (BR63_08140).

[Reaction sequence 3]
1. Chorismate <=> Prephenate (R01715, EC 5.4.99.5). Catalysed by chorismate mutase: aroH (BR63_04220); chorismate mutase: BR63_05980.
2. Prephenate => Phenylpyruvate. Prephenate <=> Phenylpyruvate + H2O + CO2 (R01373, EC 4.2.1.51). Catalysed by prephenate dehydratase: pheA (BR63_18495).
3. Phenylpyruvate <=> L-Phenylalanine. L-Phenylalanine + 2-Oxoglutarate <=> Phenylpyruvate + L-Glutamate (R00694, EC 2.6.1.9). Catalysed by histidinol-phosphate aminotransferase: BR63_04645, hisC (BR63_18790).

[Reaction sequence 4]
1. Chorismate <=> Prephenate. Reaction R01715 (aroH, BR63_05980), as in step 1 of reaction sequence 3.
2. Prephenate <=> 3-(4-Hydroxyphenyl)pyruvate. Prephenate + NAD+ <=> 3-(4-Hydroxyphenyl)pyruvate + CO2 + NADH + H+ (R01728, EC 1.3.1.12). Catalysed by prephenate dehydrogenase: BR63_16045.
3. 3-(4-Hydroxyphenyl)pyruvate <=> L-Tyrosine. L-Tyrosine + 2-Oxoglutarate <=> 3-(4-Hydroxyphenyl)pyruvate + L-Glutamate (R00734, EC 2.6.1.9). Catalysed by histidinol-phosphate aminotransferase: BR63_04645, hisC.

[Further reactions]
  L-Arogenate => L-Phenylalanine. L-Arogenate <=> L-Phenylalanine + H2O + CO2 (R00691, EC 4.2.1.51). Catalysed by prephenate dehydratase: pheA.
  Indoleglycerol phosphate <=> Indole. Indoleglycerol phosphate <=> Indole + D-Glyceraldehyde 3-phosphate (R02340, EC 4.2.1.20). Catalysed by tryptophan synthase alpha chain: trpA, BR63_08135; tryptophan synthase beta chain: trpB.
  Indole => L-Tryptophan. L-Serine + Indole <=> L-Tryptophan + H2O (R00674, EC 4.2.1.20). Catalysed by tryptophan synthase alpha chain: trpA, BR63_08135; tryptophan synthase beta chain: trpB.

The pathway described above: Phenylalanine, tyrosine and tryptophan biosynthesis - Thermanaerosceptrum fracticalcis
KEGG pathway tfr00400
Class: Metabolism > Amino acid metabolism

[Modules complete in this genome]
  Shikimate pathway, phosphoenolpyruvate + erythrose-4P => chorismate (M00022)
  Tryptophan biosynthesis, chorismate => tryptophan (M00023)
